A KEGG organism pathway
Organism: Vibrio metoecus (Prokaryotes > Bacteria > other Gammaproteobacteria > Vibrio)
The steps and any description are KEGG's general ones. This genome's genes are matched to them by orthology.

Interactions and regulation (reference wiring, genes placed by orthology)
Key: -> activation, -| inhibition, => induced expression, =| repressed expression, --- binding, -+- dissociation, ..> indirect effect, -/- lost interaction, ... state change.
QYQ96_05825 [sapA] --- QYQ96_05820 [sapB]
cpxA -> QYQ96_01035 [cpxR]
QYQ96_01035 [cpxR] => QYQ96_12110 [amiABC]; QYQ96_18005 [ldtA_B_C_E]; QYQ96_11005 [degP]; QYQ96_00115 [dsbA]; QYQ96_02900 [PPIA]
QYQ96_05810 [sapD] --- QYQ96_05820 [sapB]
QYQ96_05805 [sapF] --- QYQ96_05815 [sapC]
vexG/QYQ96_12960 [acrA]/QYQ96_14070 [acrA] --- vexH/vexB/QYQ96_14075 [acrB]
the complex of vexG/QYQ96_12960 [acrA]/QYQ96_14070 [acrA] + vexH/vexB/QYQ96_14075 [acrB] --- tolC/QYQ96_06165 [tolC]/QYQ96_06360 [tolC]
lpxA -> KDO2-lipid A

Genes
QYQ96_05825: ABC transporter substrate-binding protein [K19226]
QYQ96_05820: ABC transporter permease subunit [K19227]
QYQ96_05815: ABC transporter permease subunit [K19228]
QYQ96_05810: ATP-binding cassette domain-containing protein [K19229]
QYQ96_05805: ABC transporter ATP-binding protein [K19230]
cpxA (QYQ96_01030): envelope stress sensor histidine kinase CpxA [K07640; EC 2.7.13.3]
QYQ96_01035: response regulator [K07662]
QYQ96_12110: N-acetylmuramoyl-L-alanine amidase [K01448; EC 3.5.1.28]
QYQ96_18005: L,D-transpeptidase family protein [K19236]
QYQ96_11005: DegQ family serine endoprotease [K04771; EC 3.4.21.107]
QYQ96_00115: thiol:disulfide interchange protein DsbA/DsbL [K03673; EC 1.8.4.15]
QYQ96_02900: peptidylprolyl isomerase [K03767; EC 5.2.1.8]
vexG (QYQ96_09420): vibriobactin export RND transporter periplasmic adaptor subunit VexG [K03585]
QYQ96_12960: efflux RND transporter periplasmic adaptor subunit [K03585]
QYQ96_14070: efflux RND transporter periplasmic adaptor subunit [K03585]
vexH (QYQ96_09415): vibriobactin export RND transporter permease subunit VexH [K18138]
vexB (QYQ96_12965): multidrug efflux RND transporter permease subunit VexB [K18138]
QYQ96_14075: efflux RND transporter permease subunit [K18138]
tolC (QYQ96_02300): outer membrane channel protein TolC [K12340]
QYQ96_06165: TolC family protein [K12340]
QYQ96_06360: TolC family protein [K12340]
lpxA (QYQ96_03150): acyl-ACP--UDP-N-acetylglucosamine O-acyltransferase [K00677; EC 2.3.1.129]

This pathway is Cationic antimicrobial peptide (CAMP) resistance - Vibrio metoecus.
KEGG pathway vmt01503
Class: Human Diseases > Drug resistance: antimicrobial
